Coenzyme metabolism > chlorophyll metabolism > chlorophyll homeostasis
Brassica rapa, MapMan bin assignment (PLAZA 5.0)

Identifier: 7.13.3
Parent bin: Coenzyme metabolism > chlorophyll metabolism
Child terms with annotated genes: Coenzyme metabolism > chlorophyll metabolism > chlorophyll homeostasis > regulatory factor (BCM) (8)

Coenzyme metabolism > chlorophyll metabolism > chlorophyll homeostasis > regulatory factor (BCM) (8):
BraA01t00933Z, BraA01t03409Z, BraA03t11203Z, BraA03t14169Z, BraA05t19989Z, BraA06t25439Z, BraA06t26504Z, BraA09t37614Z
